Organism: Methylomusa anaerophila MMFC1, genome GCF_003966895.1 (Negativicutes); 1 of 5 orthologous groups of one pathway present.

- Lpd, Dihydrolipoyl dehydrogenase (COG1249; EC 1.8.1.4): MAMMFC1_RS04305 (WP_126306787.1, 645 aa)
  N(6)-[(R)-dihydrolipoyl]-L-lysyl-[protein] + NAD(+) = N(6)-[(R)-lipoyl]-L-lysyl-[protein] + NADH + H(+)
Not found in this genome: GcvP1 (COG0403), GcvP2 (COG1003), GcvT (COG0404), GcvH (COG0509)

Pathway or system: Glycine cleavage.
